Polyprenyl Metabolism in Celeribacter marinus IMCC 12053
Subsystem of EMBL GEMs Celeribacter marinus IMCC 12053, a genome-scale metabolic model of Celeribacter marinus IMCC 12053. It holds 5 reactions and 2 genes.
The model file names no subsystems; reactions are grouped by the subsystem or pathway that their identifiers have in BiGG, VMH, KEGG or MetaCyc, so a group may be only a fragment of its pathway.

1. DCPDPS
   Farnesyl diphosphate + 7 Isopentenyl diphosphate => 7 Diphosphate + (E,E,E,E,E,E,E,Z,Z) Decaprenyl diphosphate  (cytosol)

2. UDPDPS2
   Isopentenyl diphosphate + (E,E,E,E,E,E,E,Z,Z) Decaprenyl diphosphate => Diphosphate + Undecaprenyl diphosphate  (cytosol)
   Genes: WP_062215426.1

3. Decaprenyl synthase (DPPS), EC 2.5.1.91
   Farnesyl diphosphate + 7 Isopentenyl diphosphate => 7 Diphosphate + All trans Decaprenyl diphosphate  (cytosol)
   Genes: WP_062215426.1

4. Undecaprenyl-diphosphate synthase (UDPDPS)
   Isopentenyl diphosphate + All trans Decaprenyl diphosphate => Diphosphate + Undecaprenyl diphosphate  (cytosol)
   Genes: WP_062215426.1

5. 2C-methyl-D-erythritol 2,4 cyclodiphosphate dehydratase (MECDPDH)
   2-C-methyl-D-erythritol 2,4-cyclodiphosphate + H+ => 1-hydroxy-2-methyl-2-(E)-butenyl 4-diphosphate + H2O  (cytosol)
   Genes: WP_062214897.1